A KEGG organism pathway
Organism: Pragia fontium (Prokaryotes > Bacteria > Enterobacteria > Pragia)
Derived from the reference map by orthology, which does not show that the pathway is active here.

Reactions
- Benzoyl phosphate => Benzoate. Benzoyl phosphate + H2O <=> Benzoate + Orthophosphate (R01421, EC 3.6.1.7). Catalysed by acylphosphatase: QQ39_01935.
- Phenol => 4-Hydroxybenzoate. 4-Hydroxybenzoate <=> Phenol + CO2 (R01238, EC 4.1.1.61). Catalysed by flavin prenyltransferase: QQ39_12205.
- Benzamide => Benzoate. Benzamide + H2O <=> Benzoate + Ammonia (R05590, EC 3.5.1.4). Catalysed by amidase: QQ39_04960.
- 3-Hydroxy-5-oxohexanoate => 3-Hydroxy-5-oxohexanoyl-CoA. 3-Hydroxy-5-oxohexanoate + Acetyl-CoA <=> 3-Hydroxy-5-oxohexanoyl-CoA + Acetate (R07832, EC 2.8.3.8). Catalysed by acetate CoA/acetoacetate CoA-transferase alpha subunit: QQ39_16015, QQ39_16140; acetate CoA/acetoacetate CoA-transferase beta subunit: QQ39_16020, QQ39_16135.

The pathway described above: Aminobenzoate degradation - Pragia fontium
KEGG pathway pfq00627
Class: Metabolism > Xenobiotics biodegradation and metabolism
